One subsystem of Gut microbiome atlas model msp_0187, a genome-scale metabolic model of Bacteroides togonis (metagenomic species pangenome msp_0187): 3 reactions.
The model file names no subsystems; reactions are grouped by the subsystem or pathway that their identifiers have in BiGG, VMH, KEGG or MetaCyc, so a group may be only a fragment of its pathway.

- ATP + Selenate <-> PPi + Adenylylselenate in the cytosol. ATP:sulfate adenylyltransferase (EC 2.7.7.4), no gene assigned.
- H2O + Selenocystathionine -> NH3 + Pyruvate + Selenohomocysteine in the cytosol. Selenocystathionine L-homocysteine-lyase (deaminating) (EC 4.4.1.8), no gene assigned.
- 3 NADPH + 3 H+ + Selenite -> 3 H2O + 3 NADP + Selenide in the cytosol. Hydrogen selenide:NADP+ oxidoreductase (EC 1.8.1.-), no gene assigned.

Subsystem: Selenocompound metabolism